Pathway: Methane metabolism - Oscillibacter valericigenes
KEGG pathway ova00680
Organism: Oscillibacter valericigenes (Prokaryotes > Bacteria > Clostridia > Oscillibacter)
Genes are placed on KEGG's reference pathway by orthology. The organism may not use every step.
Class: Metabolism > Energy metabolism

Methane is metabolized principally by methanotrophs and methanogens in the global carbon cycle. Methanotrophs consume methane as the only source of carbon, while methanogens produce methane as a metabolic byproduct. Methylotrophs, which are microorganisms that can obtain energy for growth by oxidizing one-carbon compounds, such as methanol and methane, are situated between methanotrophs and methanogens. Methanogens can obtain energy for growth by converting a limited number of substrates to methane under anaerobic conditions. Three types of methanogenic pathways are known: CO2 to methane, methanol to methane, and acetate to methane. Methanogens use 2-mercaptoethanesulfonate (CoM; coenzyme M) as the terminal methyl carrier in methanogenesis and have four enzymes for CoM biosynthesis. Coenzyme B-Coenzyme M heterodisulfide reductase (Hdr), requiring for the final reaction steps of methanogenic pathway, is divided into two types: cytoplasmic HdrABC in most methanogens and membrane-bound HdrED in Methanosarcina species. In methanotrophs and methyltrophs methane is oxidized to form formaldehyde, which is at the diverging point for further oxidation to CO2 for energy source and assimilation for biosynthesis. There are three pathways that convert formaldehyde to C2 or C3 compounds: serine pathway, ribulose monophosphate pathway, and xylulose monophosphate pathway. The first two pathways are found in prokaryotes and the third is found in yeast. As a special case of methylotrophs, various amines can be used as carbon sources in trimethylamine metabolism.

Serine biosynthesis, glycerate-3P => serine (module M00020, partly present):
Step 1: 3-Phospho-D-glycerate => 3-Phosphonooxypyruvate. 3-Phospho-D-glycerate + NAD+ <=> 3-Phosphonooxypyruvate + NADH + H+ (R01513, EC 1.1.1.95). Catalysed by D-3-phosphoglycerate dehydrogenase / 2-oxoglutarate reductase: gyaR (OBV_03800), OBV_10850, OBV_11560, OBV_24290, OBV_26760, OBV_40110, OBV_45110.
Step 2: 3-Phosphonooxypyruvate => O-Phospho-L-serine. O-Phospho-L-serine + 2-Oxoglutarate <=> 3-Phosphonooxypyruvate + L-Glutamate (R04173, EC 2.6.1.52). Catalysed by phosphoserine aminotransferase: serC (OBV_26750).
Step 3: O-Phospho-L-serine => L-Serine. Reaction R00582. No gene is listed for this step.

Formaldehyde assimilation, ribulose monophosphate pathway (module M00345, partly present):
Step 1: D-Ribulose 5-phosphate + Formaldehyde => D-arabino-Hex-3-ulose 6-phosphate. Reaction R05338. No gene is listed for this step.
Step 2: D-arabino-Hex-3-ulose 6-phosphate => D-Fructose 6-phosphate. Reaction R05339. No gene is listed for this step.
Step 3: D-Fructose 6-phosphate => D-Fructose 1,6-bisphosphate. ATP + D-Fructose 6-phosphate <=> ADP + D-Fructose 1,6-bisphosphate (R00756, EC 2.7.1.11). Catalysed by ATP-dependent phosphofructokinase / diphosphate-dependent phosphofructokinase: pfk (OBV_22980).
Step 4: D-Fructose 1,6-bisphosphate <=> D-Glyceraldehyde 3-phosphate. D-Fructose 1,6-bisphosphate <=> Glycerone phosphate + D-Glyceraldehyde 3-phosphate (R01068, EC 4.1.2.13). Catalysed by fructose-bisphosphate aldolase, class II: fba (OBV_22970).

Further reactions:
Glycine => L-Serine. 5,10-Methylenetetrahydrofolate + Glycine + H2O <=> Tetrahydrofolate + L-Serine (R00945, EC 2.1.2.1). Catalysed by glycine hydroxymethyltransferase: glyA (OBV_15680), glyA (OBV_16360).
Acetate <=> Acetyl phosphate. ATP + Acetate <=> ADP + Acetyl phosphate (R00315, EC 2.7.2.1). Catalysed by acetate kinase: ackA (OBV_33950).
Acetyl phosphate <=> Acetyl-CoA. Acetyl-CoA + Orthophosphate <=> CoA + Acetyl phosphate (R00230, EC 2.3.1.8). Catalysed by phosphate acetyltransferase: pta (OBV_01450).
L-Serine => 5,10-Methylenetetrahydromethanopterin. L-Serine + 5,6,7,8-Tetrahydromethanopterin <=> 5,10-Methylenetetrahydromethanopterin + Glycine + H2O (R09099, EC 2.1.2.1). Catalysed by glycine hydroxymethyltransferase: glyA.
2-Phospho-D-glycerate <=> 3-Phospho-D-glycerate (R01518, EC 5.4.2.11, 5.4.2.12). Catalysed by 2,3-bisphosphoglycerate-dependent phosphoglycerate mutase: gpmA (OBV_14940); 2,3-bisphosphoglycerate-independent phosphoglycerate mutase: gpmI (OBV_03020).
Acetyl-CoA => Pyruvate. 2 Reduced ferredoxin + Acetyl-CoA + CO2 + 2 H+ <=> 2 Oxidized ferredoxin + Pyruvate + CoA (R01196, EC 1.2.7.1). Catalysed by pyruvate ferredoxin oxidoreductase alpha subunit: porA (OBV_04870), porA (OBV_13490); pyruvate ferredoxin oxidoreductase beta subunit: porB (OBV_04880), porB (OBV_13500); pyruvate ferredoxin oxidoreductase delta subunit: porD (OBV_04860), porD (OBV_13480); pyruvate ferredoxin oxidoreductase gamma subunit: porC (OBV_04850), porC (OBV_13470).

Compounds on the reference map, across all species:
CO2; Pyruvate; Acetyl-CoA; Acetate; Oxaloacetate; Glycine; Glyoxylate; Formate; L-Serine; Formaldehyde; Phosphoenolpyruvate; L-Tyrosine; D-Fructose 6-phosphate; Tetrahydrofolate; Glycerone phosphate; D-Glyceraldehyde 3-phosphate; Methanol; 5,10-Methylenetetrahydrofolate; (S)-Malate; Hydroxypyruvate; Glycerone; 3-Phospho-D-glycerate; D-Ribulose 5-phosphate; Methylamine; Acetyl phosphate; D-Xylulose 5-phosphate; CO; D-Glycerate; 2-Oxoadipate; D-Fructose 1,6-bisphosphate; Tyramine; Dimethylamine; Trimethylamine; Sulfoacetaldehyde; 2-Phospho-D-glycerate; Methanofuran; Coenzyme F420; Formylmethanofuran; O-Phospho-L-serine; S-Formylglutathione; N-Methyl-L-glutamate; Reduced coenzyme F420; Trimethylamine N-oxide; 5,6,7,8-Tetrahydromethanopterin; 5-Formyl-5,6,7,8-tetrahydromethanopterin; Methane; 3-Phosphonooxypyruvate; Coenzyme M; 2-(Methylthio)ethanesulfonate; 5,10-Methenyltetrahydromethanopterin; L-Malyl-CoA; 5,10-Methylenetetrahydromethanopterin; 5-Methyl-5,6,7,8-tetrahydromethanopterin; Coenzyme B; 5-Amino-6-(1-D-ribitylamino)uracil; Coenzyme M 7-mercaptoheptanoylthreonine-phosphate heterodisulfide; 3-Sulfopyruvate; D-arabino-Hex-3-ulose 6-phosphate; (2R)-O-Phospho-3-sulfolactate; (2R)-3-Sulfolactate; S-(Hydroxymethyl)glutathione; (R)-(Homo)2-citrate; 2-Oxopimelate; 2-Oxosuberate; 7-Oxoheptanoic acid; 7-Mercaptoheptanoic acid; 7-Mercaptoheptanoylthreonine; (-)-threo-Iso(homo)2-citrate; (R)-(Homo)3-citrate; (-)-threo-Iso(homo)3-citrate; 5-Methyl-H4SPT; Tetrahydrosarcinapterin; Coenzyme F420-3; Coenzyme F420-1; Coenzyme F420-0; 7,8-Didemethyl-8-hydroxy-5-deazariboflavin; (2S)-Lactyl-2-diphospho-5'-guanosine; (2S)-2-Phospholactate; cis-(Homo)2-aconitate; cis-(Homo)3-aconitate; gamma-Glutamyltyramine; (5-Formylfuran-3-yl)methyl phosphate; [5-(Aminomethyl)furan-3-yl]methyl phosphate; [5-(Aminomethyl)furan-3-yl]methyl diphosphate; (4-{4-[2-(gamma-L-Glutamylamino)ethyl]phenoxymethyl}furan-2-yl)methanamine; 5-Amino-5-(4-hydroxybenzyl)-6-(D-ribitylimino)-5,6-dihydrouracil; Dehydro coenzyme F420-0; Enolpyruvoyl-2-diphospho-5'-guanosine

Related pathways:
Glycolysis / Gluconeogenesis; Pentose phosphate pathway; Glycine, serine and threonine metabolism; Lysine biosynthesis; Glyoxylate and dicarboxylate metabolism; Other carbon fixation pathways; Riboflavin metabolism; Folate biosynthesis; Nitrogen metabolism; Sulfur metabolism
